Reactions with no subsystem in Devosia geojensis BD c194
Subsystem of EMBL GEMs Devosia geojensis BD c194, a genome-scale metabolic model of Devosia geojensis BD c194. It holds 19 reactions and 13 genes.

1. Alcohol dehydrogenase (propanol) (ALCD3), EC 1.1.1.202
   NAD+ + 1-Propanol <-> H+ + NADH + Propanal  (cytosol)
   Genes: WP_046107274.1 or WP_046107835.1

2. NAD(P)H-flavin oxidoreductase (FLDO), EC 1.5.1.39
   Reduced FMN + NADP+ -> FMN + H+ + NADPH  (cytosol)
   Genes: WP_046108762.1

3. Glutaredoxin reductase (GRXR), EC 1.8.4.2
   Glutaredoxin (oxidized) + 2 Reduced glutathione -> Glutaredoxin (reduced) + Oxidized glutathione  (cytosol)
   Genes: WP_046110045.1

4. SCYSSL (SCYSSL_1)
   2 Reduced glutathione + S-Sulfo-L-cysteine <-> L-Cysteine + Oxidized glutathione + H+ + Sulfite  (cytosol)

5. Cysteine lyase (nadph) (CYSLY3)
   L-Cysteine + H+ + NADPH -> L-Alanine + Hydrogen sulfide + NADP+  (cytosol)
   Genes: WP_052731898.1

6. Biomass reaction (Growth)
   0.000215957 10-Formyltetrahydrofolate + 0.497466 L-Alanine + 0.000215957 S-Adenosyl-L-methionine + 0.286451 L-Arginine + 0.233442 L-Asparagine + 0.233442 L-Aspartate + 52.4155 ATP + 0.00504062 Calcium + 0.00504062 Chloride + 0.000557809 CoA + 9.68419e-05 Co2+ + 0.129292 CTP + 0.000686609 Cu2+ + 0.0886878 L-Cysteine + 0.0253397 DATP + 0.0261638 DCTP + 0.0261638 DGTP + 0.0253397 DTTP + 0.000215957 FAD + 0.00650293 Fe2+ + 0.00756142 Fe3+ + 0.254849 L-Glutamine + 0.254849 L-Glutamate + 0.59329 Glycine + 0.208303 GTP + 47.0666 H2O + 0.0917461 L-Histidine + 0.281354 L-Isoleucine + 0.189029 Potassium + 0.436303 L-Leucine + 0.332324 L-Lysine + 0.148832 L-Methionine + 0.00840103 Magnesium + 0.000215957 5,10-Methylenetetrahydrofolate + 0.000669178 Mn2+ + 9.68419e-05 Menaquinol 8 + 0.00177318 NAD+ + 0.000432883 NADP+ + 0.179414 L-Phenylalanine + 0.214074 L-Proline + 0.000215957 Pyridoxal 5'-phosphate + 0.000215957 Riboflavin + 0.208977 L-Serine + 0.004201 Sulfate + 0.000215957 5,6,7,8-Tetrahydrofolate + 0.000215957 Thiamine diphosphate + 0.245675 L-Threonine + 0.0550478 L-Tryptophan + 0.133541 L-Tyrosine + 0.0968419 Undecaprenyl-diphospho-N-acetylmuramoyl-(N-acetylglucosamine)-L-ala-D-glu-meso-2,6-diaminopimeloyl-D-ala-D-ala + 0.139553 UTP + 0.409798 L-Valine + 0.000330231 Zinc -> 52.2462 ADP + 52.2462 H+ + 52.242 Phosphate + 0.749462 Diphosphate  (cytosol)

7. IMP cyclohydrolase (ICH), EC 3.5.4.10
   5-Formamido-1-(5-phospho-D-ribosyl)imidazole-4-carboxamide -> H2O + IMP  (cytosol)
   Genes: WP_046109652.1

8. Acetohydroxy acid isomeroreductase (KARA1i), EC 1.1.1.86
   (S)-2-Acetolactate + H+ + NADPH -> (R)-2,3-Dihydroxy-3-methylbutanoate + NADP+  (cytosol)
   Genes: WP_046108991.1

9. 3-ketoacyl-CoA thiolase (KAT2), EC 2.3.1.9
   3-Oxohexanoyl-CoA + CoA -> Acetyl-CoA + Butanoyl-CoA  (cytosol)
   Genes: WP_046109531.1

10. 3-ketoacyl-CoA thiolase (KAT3), EC 2.3.1.9
   3-Oxooctanoyl-CoA + CoA -> Acetyl-CoA + Hexanoyl-CoA (n-C6:0CoA)  (cytosol)
   Genes: WP_046109531.1

11. 3-ketoacyl-CoA thiolase (KAT4), EC 2.3.1.9
   3-Oxodecanoyl-CoA + CoA -> Acetyl-CoA + Octanoyl-CoA (n-C8:0CoA)  (cytosol)
   Genes: WP_046109531.1

12. 3-ketoacyl-CoA thiolase (KAT5), EC 2.3.1.9
   3-Oxododecanoyl-CoA + CoA -> Acetyl-CoA + Decanoyl-CoA (n-C10:0CoA)  (cytosol)
   Genes: WP_046109531.1

13. 3-ketoacyl-CoA thiolase (KAT6), EC 2.3.1.9
   3-Oxotetradecanoyl-CoA + CoA -> Acetyl-CoA + Dodecanoyl-CoA (n-C12:0CoA)  (cytosol)
   Genes: WP_046109531.1

14. 3-ketoacyl-CoA thiolase (KAT7), EC 2.3.1.9
   3-Oxohexadecanoyl-CoA + CoA -> Acetyl-CoA + Tetradecanoyl-CoA (n-C14:0CoA)  (cytosol)
   Genes: WP_046109531.1

15. Phosphoglucosamine mutase (PGAMTi), EC 5.4.2.10
   D-Glucosamine 6-phosphate -> D-Glucosamine 1-phosphate  (cytosol)
   Genes: WP_046107438.1

16. Phosphoglycerate kinase (PGK_1)
   3-Phospho-D-glyceroyl phosphate + ADP <-> 3-Phospho-D-glycerate + ATP  (cytosol)
   Genes: WP_046110639.1

17. Phosphoglycerate mutase (PGM_1), EC 5.4.2.12
   3-Phospho-D-glycerate <-> D-Glycerate 2-phosphate  (cytosol)
   Genes: WP_046108711.1

18. Succinyldiaminopimelate transaminase (SDPTAi), EC 2.6.1.17
   L-Glutamate + N-Succinyl-2-L-amino-6-oxoheptanedioate -> 2-Oxoglutarate + N-Succinyl-LL-2,6-diaminoheptanedioate  (cytosol)
   Genes: WP_046107673.1

19. Xylose isomerase (XYLI2i), EC 5.3.1.5
   D-Fructose -> D-Glucose  (cytosol)
   Genes: WP_046109682.1